Pathway: Pantothenate and CoA biosynthesis - Acinetobacter shaoyimingii
KEGG pathway asha00770
Organism: Acinetobacter shaoyimingii (Prokaryotes > Bacteria > other Gammaproteobacteria > Acinetobacter)
Genes are placed on KEGG's reference pathway by orthology. The organism may not use every step.
Class: Metabolism > Metabolism of cofactors and vitamins

## Coenzyme A biosynthesis, pantothenate => CoA (module M00120, complete in this genome)
(1) Pantothenate => D-4'-Phosphopantothenate. ATP + Pantothenate <=> ADP + D-4'-Phosphopantothenate (R03018, EC 2.7.1.33). Catalysed by type III pantothenate kinase: G8E00_12860.
(2) D-4'-Phosphopantothenate => (R)-4'-Phosphopantothenoyl-L-cysteine. CTP + D-4'-Phosphopantothenate + L-Cysteine <=> CMP + Diphosphate + (R)-4'-Phosphopantothenoyl-L-cysteine (R04231, EC 6.3.2.5). Catalysed by phosphopantothenoylcysteine decarboxylase / phosphopantothenate---cysteine ligase: coaBC (G8E00_13645).
(3) (R)-4'-Phosphopantothenoyl-L-cysteine => Pantetheine 4'-phosphate. (R)-4'-Phosphopantothenoyl-L-cysteine <=> Pantetheine 4'-phosphate + CO2 (R03269, EC 4.1.1.36). Catalysed by phosphopantothenoylcysteine decarboxylase / phosphopantothenate---cysteine ligase: coaBC.
(4) Pantetheine 4'-phosphate <=> Dephospho-CoA. ATP + Pantetheine 4'-phosphate <=> Diphosphate + Dephospho-CoA (R03035, EC 2.7.7.3). Catalysed by pantetheine-phosphate adenylyltransferase: coaD (G8E00_04945).
(5) Dephospho-CoA => CoA. ATP + Dephospho-CoA <=> ADP + CoA (R00130, EC 2.7.1.24). Catalysed by dephospho-CoA kinase: G8E00_14465.

## Pantothenate biosynthesis, valine/L-aspartate => pantothenate (module M00119, partly present)
(1) L-Valine <=> 3-Methyl-2-oxobutanoic acid. L-Valine + 2-Oxoglutarate <=> 3-Methyl-2-oxobutanoic acid + L-Glutamate (R01214, EC 2.6.1.42). Catalysed by branched-chain amino acid aminotransferase: G8E00_13390.
(2) 3-Methyl-2-oxobutanoic acid => 2-Dehydropantoate. 5,10-Methylenetetrahydrofolate + 3-Methyl-2-oxobutanoic acid + H2O <=> Tetrahydrofolate + 2-Dehydropantoate (R01226, EC 2.1.2.11). Catalysed by 3-methyl-2-oxobutanoate hydroxymethyltransferase: panB (G8E00_03180).
(3) 2-Dehydropantoate <=> (R)-Pantoate. Reaction R02472. No gene is listed for this step.
(4) New starting compound: L-Aspartate => beta-Alanine. L-Aspartate <=> beta-Alanine + CO2 (R00489, EC 4.1.1.11). Catalysed by aspartate 1-decarboxylase: G8E00_04845.
(5) (R)-Pantoate + beta-Alanine => Pantothenate. ATP + (R)-Pantoate + beta-Alanine <=> AMP + Diphosphate + Pantothenate (R02473, EC 6.3.2.1). Catalysed by pantoate--beta-alanine ligase: G8E00_03185.

## Further reactions
Pantetheine 4'-phosphate <=> Dephospho-CoA. Dephospho-CoA + H2O <=> Pantetheine 4'-phosphate + AMP (R03036, EC 3.6.1.9). Catalysed by nucleoside triphosphate diphosphatase: mazG (G8E00_03160).
CoA + Apo-[acyl-carrier protein] => Acyl-carrier protein + Adenosine 3',5'-bisphosphate. CoA + Apo-[acyl-carrier protein] <=> Adenosine 3',5'-bisphosphate + Acyl-carrier protein (R01625, EC 2.7.8.-). Catalysed by 4'-phosphopantetheinyl transferase: G8E00_13455.
Pyruvate => (S)-2-Acetolactate. (S)-2-Acetolactate + CO2 <=> 2 Pyruvate (R00226, EC 2.2.1.6). Catalysed by acetolactate synthase I/II/III large subunit: G8E00_13540; acetolactate synthase I/III small subunit: ilvN (G8E00_13535).
(S)-2-Acetolactate => (R)-2,3-Dihydroxy-3-methylbutanoate. (R)-2,3-Dihydroxy-3-methylbutanoate + NADP+ <=> (S)-2-Acetolactate + NADPH + H+ (R04439, EC 1.1.1.86). Catalysed by ketol-acid reductoisomerase: ilvC (G8E00_13530).
(R)-2,3-Dihydroxy-3-methylbutanoate => 3-Methyl-2-oxobutanoic acid. (R)-2,3-Dihydroxy-3-methylbutanoate <=> 3-Methyl-2-oxobutanoic acid + H2O (R04441, EC 4.2.1.9). Catalysed by dihydroxy-acid dehydratase: ilvD (G8E00_00315), ilvD (G8E00_00320).
Pantetheine => Pantetheine 4'-phosphate. ATP + Pantetheine <=> ADP + Pantetheine 4'-phosphate (R02971, EC 2.7.1.33). Catalysed by type III pantothenate kinase: G8E00_12860.
N-((R)-Pantothenoyl)-L-cysteine => (R)-4'-Phosphopantothenoyl-L-cysteine. ATP + N-((R)-Pantothenoyl)-L-cysteine <=> ADP + (R)-4'-Phosphopantothenoyl-L-cysteine (R04391, EC 2.7.1.33). Catalysed by type III pantothenate kinase: G8E00_12860.

## Modules complete in this genome
Valine/isoleucine biosynthesis, pyruvate => valine / 2-oxobutanoate => isoleucine (M00019)
Coenzyme A biosynthesis, pantothenate => CoA (M00120)
